UMP biosynthesis via de novo pathway in Limosilactobacillus panis DSM 6035

Class: Pyrimidine metabolism. Proteins placed by automatic annotation (unreviewed entries).

Sub-pathway: (S)-dihydroorotate from bicarbonate
Step 1 of 3: carbamoyl-phosphate synthase (glutamine-hydrolyzing) (EC 6.3.5.5); glutaminase (EC 3.5.1.2). Genes: carA (FD32_GL000638, A0A0R1X6G1)
  hydrogencarbonate + L-glutamine + 2 ATP + H2O = carbamoyl phosphate + L-glutamate + 2 ADP + phosphate + 2 H(+) [RHEA:18633]
  L-glutamine + H2O = L-glutamate + NH4(+) [RHEA:15889]
Step 1 of 3: carbamoyl-phosphate synthase (glutamine-hydrolyzing) (EC 6.3.5.5); carbamoyl-phosphate synthase (ammonia) (EC 6.3.4.16). Genes: carB (FD32_GL000637, A0A0R1X6L3)
  hydrogencarbonate + L-glutamine + 2 ATP + H2O = carbamoyl phosphate + L-glutamate + 2 ADP + phosphate + 2 H(+) [RHEA:18633]
  hydrogencarbonate + NH4(+) + 2 ATP = carbamoyl phosphate + 2 ADP + phosphate + 2 H(+) [RHEA:18029]
Step 2 of 3: aspartate carbamoyltransferase (EC 2.1.3.2). Genes: pyrB (FD32_GL000640, A0A0R1X730)
  carbamoyl phosphate + L-aspartate = N-carbamoyl-L-aspartate + phosphate + H(+) [RHEA:20013]
Step 3 of 3: dihydroorotase (EC 3.5.2.3). Genes: pyrC (FD32_GL000639, A0A0R1X6Z1)
  (S)-dihydroorotate + H2O = N-carbamoyl-L-aspartate + H(+) [RHEA:24296]

Sub-pathway: UMP from orotate
Step 1 of 2: orotate phosphoribosyltransferase (EC 2.4.2.10). Genes: pyrE (FD32_GL000383, A0A0R1XU17)
  orotidine 5'-phosphate + diphosphate = orotate + 5-phospho-alpha-D-ribose 1-diphosphate [RHEA:10380]
Step 2 of 2: orotidine-5'-phosphate decarboxylase (EC 4.1.1.23). Genes: pyrF (FD32_GL000382, A0A0R1XJA2)
  orotidine 5'-phosphate + H(+) = UMP + CO2 [RHEA:11596]

Not placed at a step:
Member: dihydroorotate oxidase (fumarate) (EC 1.3.98.1). Genes: pyrD (FD32_GL000381, A0A0R1XK23)
  (S)-dihydroorotate + fumarate = orotate + succinate [RHEA:30059]
  (S)-dihydroorotate + A = orotate + AH2 [RHEA:18073]
